Organism: Pseudidiomarina indica. Proteins placed by automatic annotation (unreviewed entries).

Member: cysteine desulfurase (EC 2.8.1.7). Genes: iscS (SAMN02927930_00759, A0A1G6BF13)
  (sulfur carrier)-H + L-cysteine = (sulfur carrier)-SH + L-alanine [RHEA:43892]

Pathway: iron-sulfur cluster biosynthesis (cofactor biosynthesis) in Pseudidiomarina indica.
